Organism: Solanum lycopersicum

Inferred computationally, by protein orthology, from the curated rice pathway; names of forms and residue numbers follow that pathway's proteins.

Steps in order:

Reaction 1: GDP-mannose 4,6-dehydratase
GDP-Man [cytosol] => H2O [cytosol] + GDP-4-dehydro-6-deoxy-D-mannose [cytoplasm]
Catalyst: GDP-mannose 4,6-dehydratase [Golgi membrane], GDP-mannose 4,6-dehydratase activity (EC 4.2.1.47)
Where:
  GDP-Man = GDP-alpha-D-mannose(2-)
  GDP-4-dehydro-6-deoxy-D-mannose = GDP-4-dehydro-6-deoxy-alpha-D-mannose
  GDP-mannose 4,6-dehydratase = any of Homologues of UDP-glucuronate 4-epimerase (LOC_OS09G32670.1), Homologues of GDP-mannose 4,6 dehydratase 2 (LOC_OS06G04620.1), Homologues of UDP-glucuronate 4-epimerase (LOC_OS02G54890.1), Homologues of NAD dependent epimerase/dehydratase family protein (LOC_OS08G03570.1), Homologues of NAD dependent epimerase/dehydratase family domain containing protein (LOC_OS03G16980.1), Homologues of UDP-glucuronate 4-epimerase (LOC_OS03G14540.1), Homologues of UEL-1, LOC101248505, LOC101264803
  Homologues of UDP-glucuronate 4-epimerase (LOC_OS09G32670.1) = any of Solyc09g092330.2, Solyc05g053790.1
  Homologues of GDP-mannose 4,6 dehydratase 2 (LOC_OS06G04620.1) = any of Solyc03g118270.1, LOC101255354
  Homologues of UDP-glucuronate 4-epimerase (LOC_OS02G54890.1) = any of LOC101257677, LOC101251855
  Homologues of NAD dependent epimerase/dehydratase family protein (LOC_OS08G03570.1) = any of LOC101260608, LOC101267862, Solyc07g043550.3, Solyc02g030230.3
  Homologues of NAD dependent epimerase/dehydratase family domain containing protein (LOC_OS03G16980.1) = any of LOC101261233, LOC101263507
  Homologues of UDP-glucuronate 4-epimerase (LOC_OS03G14540.1) = any of LOC101245594, Solyc05g050990.1, Solyc01g091200.3
  Homologues of UEL-1 = any of LOC101267862, Solyc07g043550.3, Solyc02g030230.3
Next: step 2

Reaction 2: GDP-L-fucose synthase
NADPH [cytosol] + GDP-4-dehydro-6-deoxy-D-mannose [cytoplasm] => NADP+ [cytosol] + GDP-Fuc [cytosol]
Catalyst: Solyc07g006070.1 [cytosol], GDP-L-fucose synthase activity (EC 1.1.1.271)
Where:
  GDP-Fuc = GDP-L-fucose

Genes (18): LOC101245594, LOC101248505, LOC101251855, LOC101255354, LOC101257677, LOC101260608, LOC101261233, LOC101263507, LOC101264803, LOC101267862, Solyc01g091200.3, Solyc02g030230.3, Solyc03g118270.1, Solyc05g050990.1, Solyc05g053790.1, Solyc07g006070.1, Solyc07g043550.3, Solyc09g092330.2

Name of the pathway: GDP-L-fucose biosynthesis I (from GDP-D-mannose)
Plant Reactome R-SLY-1119620

Parent pathway: Carbohydrate metabolism